Purine nucleoside salvage in Allobosea caraganae

Class: Purine metabolism. Proteins placed by automatic annotation (unreviewed entries).

Other members. Genes: DWE98_25735 (A0A370KZ01)
